Siroheme biosynthesis in Ophiocordyceps camponoti-rufipedis

Class: Porphyrin-containing compound metabolism. Proteins placed by automatic annotation (unreviewed entries).

Sub-pathway: sirohydrochlorin from precorrin-2
Step 1 of 1: precorrin-2 dehydrogenase (EC 1.3.1.76). Genes: CDD80_3792 (A0A2C5XVV4)
  precorrin-2 + NAD(+) = sirohydrochlorin + NADH + 2 H(+) [RHEA:15613]
